# Peroxisome - Vibrio owensii
KEGG pathway vow04146
Organism: Vibrio owensii (Prokaryotes > Bacteria > other Gammaproteobacteria > Vibrio)
Genes are placed on KEGG's reference pathway by orthology. The organism may not use every step.
Class: Cellular Processes > Transport and catabolism

Peroxisomes are essential organelles that play a key role in redox signalling and lipid homeostasis. They contribute to many crucial metabolic processes such as fatty acid oxidation, biosynthesis of ether lipids and free radical detoxification. The biogenesis of peroxisomes starts with the early peroxins PEX3, PEX16 and PEX19 and proceeds via several steps. The import of membrane proteins into peroxisomes needs PEX19 for recognition, targeting and insertion via docking at PEX3. Matrix proteins in the cytosol are recognized by peroxisomal targeting signals (PTS) and transported to the docking complex at the peroxisomal membrane. Peroxisomes' deficiencies lead to severe and often fatal inherited peroxisomal disorders (PD). PDs are usually classified in two groups. The first group is disorders of peroxisome biogenesis which include Zellweger syndrome, and the second group is single peroxisomal enzyme deficiencies.

Genes
* A9237_03125: long-chain-fatty-acid--CoA ligase [K01897; EC 6.2.1.3]
* A9237_03955: long-chain-fatty-acid--CoA ligase [K01897; EC 6.2.1.3]
* A9237_06480: long-chain fatty acid--CoA ligase [K01897; EC 6.2.1.3]
* A9237_11820: AMP-dependent synthetase [K01897; EC 6.2.1.3]
* A9237_09135: NADH pyrophosphatase [K03426; EC 3.6.1.22]
* A9237_10185: alanine--glyoxylate aminotransferase [K00830; EC 2.6.1.44, 2.6.1.45, 2.6.1.51]
* A9237_03260: isocitrate dehydrogenase, NADP-dependent [K00031; EC 1.1.1.42]
* A9237_19635: hydroxymethylglutaryl-CoA lyase [K01640; EC 4.1.3.4]
* A9237_18440: catalase [K03781; EC 1.11.1.6]
* A9237_24410: catalase [K03781; EC 1.11.1.6]
* A9237_24400: superoxide dismutase [K04565; EC 1.15.1.1]
* A9237_09380: superoxide dismutase [K04564; EC 1.15.1.1]
* A9237_13455: superoxide dismutase [Fe] [K04564; EC 1.15.1.1]
